EMBL GEMs Amycolatopsis mediterranei U32: Nucleotide Salvage Pathway
Organism: Amycolatopsis mediterranei U32
107 reactions and 82 genes.
The model file names no subsystems; reactions are grouped by the subsystem or pathway that their identifiers have in BiGG, VMH, KEGG or MetaCyc, so a group may be only a fragment of its pathway.

1. Adenylate kinase (ADK1), EC 2.7.4.3
   AMP + ATP <=> 2 ADP  (cytosol)
   Genes: YP_003762922.1

2. Adentylate kinase (GTP) (ADK3), EC 2.7.4.4
   AMP + GTP <=> ADP + GDP  (cytosol)
   Genes: YP_003762922.1

3. Adenylate cyclase (ADNCYC), EC 4.6.1.1
   ATP => CAMP + Diphosphate  (cytosol)
   Genes: YP_003763786.1 or YP_003765586.1 or YP_003766531.1 or YP_003771291.1

4. 3',5'-cyclic-nucleotide phosphodiesterase (PDE1), EC 3.1.4.53
   CAMP + H2O => AMP + H+  (cytosol)
   Genes: YP_003762807.1 or YP_003764353.1

5. ADPribose diphosphatase (ADPRDP), EC 3.6.1.13
   ADPribose + H2O => AMP + 2 H+ + Alpha-D-Ribose 5-phosphate  (cytosol)
   Genes: YP_003766766.1 or YP_003768156.1 or YP_003769235.1 or YP_003770019.1 or YP_003771437.1

6. ATP amine hydrolysis (spontaneous) (ATPHs), EC 3.5.4.18
   ATP + H+ + H2O => ITP + Ammonium  (cytosol)
   Genes: none (spontaneous)

7. Adentylate kinase (ITP) (ADK4)
   AMP + ITP <=> ADP + IDP  (cytosol)
   Genes: YP_003762922.1

8. Nucleoside-triphosphatase (ITP) (NTP10), EC 3.6.1.5
   H2O + ITP => H+ + IDP + Phosphate  (cytosol)
   Genes: YP_003770085.1

9. Nucleoside triphosphate pyrophosphorylase (itp) (NTPP9), EC 3.6.1.8
   H2O + ITP => H+ + IMP + Diphosphate  (cytosol)
   Genes: YP_003769813.1

10. 5'-nucleotidase (IMP) (NTD11), EC 3.1.3.5
   H2O + IMP => Inosine + Phosphate  (cytosol)
   Genes: YP_003769926.1

11. Inosine hydrolase (INSH), EC 3.2.2.8
   H2O + Inosine => Hypoxanthine + D-Ribose  (cytosol)
   Genes: YP_003763845.1

12. Hypoxanthine dehydrogenase (HXAND), EC 1.17.1.4
   H2O + Hypoxanthine + NAD+ => H+ + NADH + Xanthine  (cytosol)
   Genes: YP_003764081.1 or YP_003766757.1 or YP_003768599.1

13. Purine-nucleoside phosphorylase (Xanthosine) (PUNP7), EC 2.4.2.1
   Phosphate + Xanthosine <=> Alpha-D-Ribose 1-phosphate + Xanthine  (cytosol)
   Genes: YP_003763129.1

14. Purine-nucleoside phosphorylase (Adenosine) (PUNP1), EC 2.4.2.1
   Adenosine + Phosphate <=> Adenine + Alpha-D-Ribose 1-phosphate  (cytosol)
   Genes: YP_003763129.1

15. Adenine phosphoribosyltransferase (ADPT), EC 2.4.2.8
   Adenine + 5-Phospho-alpha-D-ribose 1-diphosphate => AMP + Diphosphate  (cytosol)
   Genes: YP_003767459.1 or YP_003767793.1 or YP_003769473.1

16. Purine-nucleoside phosphorylase (Deoxyadenosine) (PUNP2), EC 2.4.2.1
   Deoxyadenosine + Phosphate <=> 2-Deoxy-D-ribose 1-phosphate + Adenine  (cytosol)
   Genes: YP_003763129.1

17. Purine-nucleoside phosphorylase (Deoxyguanosine) (PUNP4), EC 2.4.2.4
   Deoxyguanosine + Phosphate <=> 2-Deoxy-D-ribose 1-phosphate + Guanine  (cytosol)
   Genes: YP_003763129.1

18. Purine-nucleoside phosphorylase (Deoxyinosine) (PUNP6), EC 2.4.2.4
   Deoxyinosine + Phosphate <=> 2-Deoxy-D-ribose 1-phosphate + Hypoxanthine  (cytosol)
   Genes: YP_003763129.1

19. Thymidine phosphorylase (TMDPP), EC 2.4.2.4
   Phosphate + Thymidine <=> 2-Deoxy-D-ribose 1-phosphate + Thymine  (cytosol)
   Genes: YP_003763082.1

20. Hypoxanthine phosphoribosyltransferase (Hypoxanthine) (HXPRT), EC 2.4.2.8
   Hypoxanthine + 5-Phospho-alpha-D-ribose 1-diphosphate => IMP + Diphosphate  (cytosol)
   Genes: YP_003770848.1 or YP_003770910.1

21. Purine-nucleoside phosphorylase (Inosine) (PUNP5), EC 2.4.2.15
   Inosine + Phosphate <=> Hypoxanthine + Alpha-D-Ribose 1-phosphate  (cytosol)
   Genes: YP_003763129.1

22. Purine-nucleoside phosphorylase (Guanosine) (PUNP3), EC 2.4.2.15
   Guanosine + Phosphate <=> Guanine + Alpha-D-Ribose 1-phosphate  (cytosol)
   Genes: YP_003763129.1

23. Guanine deaminase (GUAD), EC 3.5.4.3
   Guanine + H+ + H2O => Ammonium + Xanthine  (cytosol)
   Genes: YP_003766758.1

24. Xanthine dehydrogenase (XAND), EC 1.17.1.4
   H2O + NAD+ + Xanthine => H+ + NADH + Urate  (cytosol)
   Genes: YP_003764081.1 or YP_003764209.1 or YP_003766757.1 or YP_003768599.1

25. Xanthine phosphoribosyltransferase (XPPT), EC 2.4.2.8
   5-Phospho-alpha-D-ribose 1-diphosphate + Xanthine => Diphosphate + Xanthosine 5'-phosphate  (cytosol)
   Genes: YP_003770910.1

26. 5'-nucleotidase (XMP) (NTD10), EC 3.1.3.5
   H2O + Xanthosine 5'-phosphate => Phosphate + Xanthosine  (cytosol)
   Genes: YP_003769926.1

27. Xanthosine hydrolase (XTSNH), EC 3.2.2.1
   H2O + Xanthosine => D-Ribose + Xanthine  (cytosol)
   Genes: YP_003763845.1

28. Guanine phosphoribosyltransferase (GUAPRT), EC 2.4.2.8
   Guanine + 5-Phospho-alpha-D-ribose 1-diphosphate => GMP + Diphosphate  (cytosol)
   Genes: YP_003767793.1 or YP_003770910.1

29. Guanylate kinase (GMP:ATP) (GK1), EC 2.7.4.8
   ATP + GMP <=> ADP + GDP  (cytosol)
   Genes: YP_003764952.1

30. 5'-nucleotidase (GMP) (NTD9), EC 3.1.3.5
   GMP + H2O => Guanosine + Phosphate  (cytosol)
   Genes: YP_003769926.1

31. Cytosine deaminase (CSND), EC 3.5.4.1
   Cytosine + H+ + H2O => Ammonium + Uracil  (cytosol)
   Genes: YP_003764207.1 or YP_003765095.1 or YP_003771053.1

32. Uracil phosphoribosyltransferase (UPPRT), EC 2.4.2.9
   5-Phospho-alpha-D-ribose 1-diphosphate + Uracil => Diphosphate + UMP  (cytosol)
   Genes: YP_003763106.1 or YP_003764942.1

33. 5'-nucleotidase (UMP) (NTD2), EC 3.1.3.5
   H2O + UMP => Phosphate + Uridine  (cytosol)
   Genes: YP_003769926.1 or YP_003770091.1 or YP_003770780.1

34. Uridine kinase  ATPUridine (URIK1), EC 2.7.1.48
   ATP + Uridine => ADP + H+ + UMP  (cytosol)
   Genes: YP_003771225.1

35. UMP kinase (UMPK), EC 2.7.4.4
   ATP + UMP <=> ADP + UDP  (cytosol)
   Genes: YP_003764185.1 or YP_003768142.1

36. Uridine kinase (GTP:Uridine) (URIK2), EC 2.7.1.48
   GTP + Uridine => GDP + H+ + UMP  (cytosol)
   Genes: YP_003771225.1

37. Cytidylate kinase (CMP) (CYTK1), EC 2.7.4.25
   ATP + CMP <=> ADP + CDP  (cytosol)
   Genes: YP_003768142.1

38. Nucleoside-diphosphate kinase (ATP:CDP) (NDPK3), EC 2.7.4.6
   ATP + CDP <=> ADP + CTP  (cytosol)
   Genes: YP_003768842.1

39. Nucleoside-triphosphatase (CTP) (NTP5), EC 3.6.1.5
   CTP + H2O => CDP + H+ + Phosphate  (cytosol)
   Genes: YP_003770085.1

40. Ribonucleoside-diphosphate reductase (CDP) (RNDR3), EC 1.17.4.1
   CDP + Reduced thioredoxin => DCDP + H2O + Oxidized thioredoxin  (cytosol)
   Genes: YP_003764592.1 or YP_003767154.1 or (YP_003765074.1 and YP_003765075.1)

41. Cytidylate kinase (dCMP) (CYTK2), EC 2.7.4.25
   ATP + DCMP <=> ADP + DCDP  (cytosol)
   Genes: YP_003768142.1

42. Nucleoside-diphosphate kinase (ATP:dCDP) (NDPK7), EC 2.7.4.6
   ATP + DCDP <=> ADP + DCTP  (cytosol)
   Genes: YP_003768842.1

43. DCTP deaminase (DCTPD), EC 3.5.4.13
   DCTP + H+ + H2O => DUTP + Ammonium  (cytosol)
   Genes: YP_003771271.1

44. DUTP diphosphatase (DUTPDP), EC 3.6.1.23
   DUTP + H2O => DUMP + H+ + Diphosphate  (cytosol)
   Genes: YP_003764804.1 or YP_003769744.1 or YP_003770315.1

45. 5'-nucleotidase (dUMP) (NTD1), EC 3.1.3.89
   DUMP + H2O => Deoxyuridine + Phosphate  (cytosol)
   Genes: YP_003769926.1 or YP_003770091.1 or YP_003770780.1

46. Deoxyuridine kinase (ATP:Deoxyuridine) (DURIK1), EC 2.7.1.21
   ATP + Deoxyuridine => ADP + DUMP + H+  (cytosol)
   Genes: YP_003766895.1

47. Thymidylate synthase (TMDS), EC 2.1.1.45
   DUMP + 5,10-Methylenetetrahydrofolate => 7,8-Dihydrofolate + DTMP  (cytosol)
   Genes: YP_003766286.1 or YP_003768441.1 or YP_003770464.1

48. DTMP kinase (DTMPK), EC 2.7.4.9
   ATP + DTMP <=> ADP + DTDP  (cytosol)
   Genes: YP_003770105.1 or YP_003770883.1

49. Nucleoside-diphosphate kinase (ATP:dTDP) (NDPK4), EC 2.7.4.6
   ATP + DTDP <=> ADP + DTTP  (cytosol)
   Genes: YP_003768842.1

50. Nucleoside triphosphate pyrophosphorylase (dttp) (NTPP7), EC 3.6.1.19
   DTTP + H2O => DTMP + H+ + Diphosphate  (cytosol)
   Genes: YP_003769744.1 or YP_003770315.1

51. 5'-nucleotidase (dTMP) (NTD5), EC 3.1.3.89
   DTMP + H2O => Phosphate + Thymidine  (cytosol)
   Genes: YP_003769926.1 or YP_003770091.1 or YP_003770780.1

52. Thymidine kinase (ATP:thymidine) (TMDK1), EC 2.7.1.21
   ATP + Thymidine => ADP + DTMP + H+  (cytosol)
   Genes: YP_003766895.1

53. Nucleoside-diphosphate kinase (ATP:dUDP) (NDPK6), EC 2.7.4.6
   ATP + DUDP <=> ADP + DUTP  (cytosol)
   Genes: YP_003768842.1

54. Nucleoside triphosphate pyrophosphorylase (dctp) (NTPP3), EC 3.6.1.65
   DCTP + H2O => DCMP + H+ + Diphosphate  (cytosol)
   Genes: YP_003769744.1 or YP_003770139.1 or YP_003770315.1

55. 5'-nucleotidase (dCMP) (NTD3), EC 3.1.3.89
   DCMP + H2O => Deoxycytidine + Phosphate  (cytosol)
   Genes: YP_003769926.1

56. Deoxycytidine deaminase (DCYTD), EC 3.5.4.5
   Deoxycytidine + H+ + H2O => Deoxyuridine + Ammonium  (cytosol)

57. Nucleoside triphosphate pyrophosphorylase (ctp) (NTPP4), EC 3.6.1.8
   CTP + H2O => CMP + H+ + Diphosphate  (cytosol)
   Genes: YP_003770139.1 or YP_003770315.1

58. Ribonucleoside-triphosphate reductase (CTP) (flavodoxin) (RNTR3c)
   CTP + Flavodoxin (reduced) - obsolete => DCTP + H2O + Flavodoxin (oxidized) - obsolete  (cytosol)

59. Diguanylate cyclase (DGUNC)
   2 GTP => 2 Diphosphate + Cyclic diguanosine monophosphate  (cytosol)
   Genes: YP_003762606.1 or YP_003762807.1 or YP_003763478.1 or YP_003764086.1 or YP_003764157.1 or YP_003765092.1 or YP_003765517.1 or YP_003766712.1 or YP_003766713.1 or YP_003767821.1 or YP_003769120.1 or YP_003769795.1 or YP_003771091.1 or YP_003771196.1 or YP_003771448.1

60. GTP diphosphohydrolase (GTPH1), EC 3.6.1.5
   GTP + 2 H2O => GMP + 2 H+ + 2 Phosphate  (cytosol)
   Genes: YP_003767458.1

61. GTP amine hydrolysis (spontaneous) (GTPHs)
   GTP + H+ + H2O => Ammonium + XTP  (cytosol)
   Genes: none (spontaneous)

62. Nucleoside triphosphate pyrophosphorylase (xtp) (NTPP11), EC 3.6.1.66
   H2O + XTP => H+ + Diphosphate + Xanthosine 5'-phosphate  (cytosol)
   Genes: YP_003769813.1

63. Guanylate cyclase (GUACYC), EC 4.6.1.2
   GTP => 3',5'-Cyclic GMP + Diphosphate  (cytosol)
   Genes: YP_003766531.1

64. 3',5'-cyclic-nucleotide phosphodiesterase (PDE4), EC 3.1.4.35
   3',5'-Cyclic GMP + H2O => GMP + H+  (cytosol)
   Genes: YP_003762807.1 or YP_003764353.1

65. Linear diguanylate phosphodiesterase (LDGUNPD)
   H2O + 5-Phosphoguanylyl(3->5)guanosine => 2 GMP + H+  (cytosol)

66. Nucleoside-diphosphate kinase (ATP:GDP) (NDPK1), EC 2.7.4.6
   ATP + GDP <=> ADP + GTP  (cytosol)
   Genes: YP_003768842.1

67. Nucleoside-diphosphate kinase (ATP:UDP) (NDPK2), EC 2.7.4.6
   ATP + UDP <=> ADP + UTP  (cytosol)
   Genes: YP_003768842.1

68. Nucleoside triphosphate pyrophosphorylase (utp) (NTPP8), EC 3.6.1.8
   H2O + UTP => H+ + Diphosphate + UMP  (cytosol)
   Genes: YP_003770315.1

69. Nicotinate-nucleotide adenylyltransferase (NNATr), EC 2.7.7.18
   ATP + H+ + Nicotinate D-ribonucleotide <=> Deamino-NAD+ + Diphosphate  (cytosol)
   Genes: YP_003763317.1 or YP_003768823.1

70. 5'-nucleotidase (XMP) (NTD10pp), EC 3.1.3.5
   H2O + Xanthosine 5'-phosphate => Phosphate + Xanthosine  (periplasm)
   Genes: YP_003771281.1

71. 5'-nucleotidase (IMP) (NTD11pp), EC 3.1.3.5
   H2O + IMP => Inosine + Phosphate  (periplasm)
   Genes: YP_003771281.1

72. 5'-nucleotidase (UMP) (NTD2pp), EC 3.1.3.5
   H2O + UMP => Phosphate + Uridine  (periplasm)
   Genes: YP_003771281.1

73. 5'-nucleotidase (dCMP) (NTD3pp), EC 3.1.3.89
   DCMP + H2O => Deoxycytidine + Phosphate  (periplasm)
   Genes: YP_003771281.1

74. 5'-nucleotidase (CMP) (NTD4), EC 3.1.3.91
   CMP + H2O => Cytidine + Phosphate  (cytosol)
   Genes: YP_003769926.1

75. Cytidine deaminase (CYTD), EC 3.5.4.5
   Cytidine + H+ + H2O => Ammonium + Uridine  (cytosol)
   Genes: YP_003763081.1

76. ATP:cytidine 5'-phosphotransferase (CYTDK1), EC 2.7.1.48
   ATP + Cytidine => ADP + CMP + H+  (cytosol)
   Genes: YP_003771225.1

77. Cytidine kinase (GTP) (CYTDK2), EC 2.7.1.48
   Cytidine + GTP => CMP + GDP + H+  (cytosol)
   Genes: YP_003771225.1

78. 5'-nucleotidase (CMP) (NTD4pp), EC 3.1.3.91
   CMP + H2O => Cytidine + Phosphate  (periplasm)
   Genes: YP_003771281.1

79. 5'-nucleotidase (dTMP) (NTD5pp), EC 3.1.3.89
   DTMP + H2O => Phosphate + Thymidine  (periplasm)
   Genes: YP_003771281.1

80. 5'-nucleotidase (dAMP) (NTD6pp), EC 3.1.3.89
   DAMP + H2O => Deoxyadenosine + Phosphate  (periplasm)
   Genes: YP_003771281.1

81. 5'-nucleotidase (AMP) (NTD7), EC 3.1.3.5
   AMP + H2O => Adenosine + Phosphate  (cytosol)
   Genes: YP_003769926.1

82. Adenosine deaminase (ADA), EC 3.5.4.4
   Adenosine + H+ + H2O => Inosine + Ammonium  (cytosol)
   Genes: YP_003763084.1 or YP_003765197.1 or YP_003766841.1 or YP_003768411.1

83. Adenosine kinase (ADNK1), EC 2.7.1.74
   Adenosine + ATP => ADP + AMP + H+  (cytosol)
   Genes: YP_003764394.1

84. 5'-nucleotidase (AMP) (NTD7pp), EC 3.1.3.5
   AMP + H2O => Adenosine + Phosphate  (periplasm)
   Genes: YP_003771281.1

85. 5'-nucleotidase (dGMP) (NTD8pp), EC 3.1.3.89
   DGMP + H2O => Deoxyguanosine + Phosphate  (periplasm)
   Genes: YP_003771281.1

86. 5'-nucleotidase (GMP) (NTD9pp), EC 3.1.3.5
   GMP + H2O => Guanosine + Phosphate  (periplasm)
   Genes: YP_003771281.1

87. Nucleoside-triphosphatase (GTP) (NTP3), EC 3.6.5.6
   GTP + H2O => GDP + H+ + Phosphate  (cytosol)
   Genes: YP_003770085.1

88. Nucleoside triphosphate pyrophosphorylase (gtp) (NTPP2), EC 3.6.1.8
   GTP + H2O => GMP + H+ + Diphosphate  (cytosol)
   Genes: YP_003770315.1

89. Nucleoside triphosphate pyrophosphorylase (atp) (NTPP6), EC 3.6.1.8
   ATP + H2O => AMP + H+ + Diphosphate  (cytosol)
   Genes: YP_003770315.1

90. Nucleoside triphosphate tripolyhydrolase (NTPTP2)
   GTP + H2O => Guanosine + Inorganic triphosphate  (cytosol)
   Genes: YP_003768726.1

91. Ribonucleoside-diphosphate reductase (ADP) (RNDR1), EC 1.17.4.1
   ADP + Reduced thioredoxin => DADP + H2O + Oxidized thioredoxin  (cytosol)
   Genes: YP_003764592.1 or YP_003767154.1 or (YP_003765074.1 and YP_003765075.1)

92. Deoxyadenylate kinase (DADK), EC 2.7.4.3
   ATP + DAMP <=> ADP + DADP  (cytosol)
   Genes: YP_003771436.1

93. Nucleoside-diphosphate kinase (ATP:dADP) (NDPK8), EC 2.7.4.6
   ATP + DADP <=> ADP + DATP  (cytosol)
   Genes: YP_003768842.1

94. DATP amine hydrolysis (spontaneous) (DATPHs)
   DATP + H+ + H2O => DITP + Ammonium  (cytosol)
   Genes: none (spontaneous)

95. Nucleoside triphosphate pyrophosphorylase (ditp) (NTPP10), EC 3.6.1.66
   DITP + H2O => DIMP + H+ + Diphosphate  (cytosol)
   Genes: YP_003769813.1

96. 5'-nucleotidase (dIMP) (NTD12)
   DIMP + H2O => Deoxyinosine + Phosphate  (cytosol)
   Genes: YP_003769926.1

97. Nucleoside triphosphate pyrophosphorylase (datp) (NTPP5), EC 3.6.1.19
   DATP + H2O => DAMP + H+ + Diphosphate  (cytosol)
   Genes: YP_003770315.1 or YP_003770864.1

98. 5'-nucleotidase (dAMP) (NTD6), EC 3.1.3.89
   DAMP + H2O => Deoxyadenosine + Phosphate  (cytosol)
   Genes: YP_003769926.1

99. Deoxyadenosine deaminase (DADA), EC 3.5.4.4
   Deoxyadenosine + H+ + H2O => Deoxyinosine + Ammonium  (cytosol)
   Genes: YP_003765197.1 or YP_003766841.1 or YP_003768411.1

100. Ribonucleoside-diphosphate reductase (GDP) (RNDR2), EC 1.17.4.1
   GDP + Reduced thioredoxin => DGDP + H2O + Oxidized thioredoxin  (cytosol)
   Genes: YP_003764592.1 or YP_003767154.1 or (YP_003765074.1 and YP_003765075.1)

101. Deoxyguanylate kinase (dGMP:ATP) (DGK1), EC 2.7.4.8
   ATP + DGMP <=> ADP + DGDP  (cytosol)
   Genes: YP_003764952.1

102. Nucleoside-diphosphate kinase (ATP:dGDP) (NDPK5), EC 2.7.4.6
   ATP + DGDP <=> ADP + DGTP  (cytosol)
   Genes: YP_003768842.1

103. Nucleoside triphosphate pyrophosphorylase (dgtp) (NTPP1), EC 3.6.1.19
   DGTP + H2O => DGMP + H+ + Diphosphate  (cytosol)
   Genes: YP_003770315.1

104. 5'-nucleotidase (dGMP) (NTD8), EC 3.1.3.89
   DGMP + H2O => Deoxyguanosine + Phosphate  (cytosol)
   Genes: YP_003769926.1

105. Nucleoside triphosphate tripolyhydrolase (NTPTP1), EC 3.1.5.1
   DGTP + H2O => Deoxyguanosine + Inorganic triphosphate  (cytosol)
   Genes: YP_003768726.1

106. Ribonucleoside-diphosphate reductase (UDP) (RNDR4), EC 1.17.4.1
   Reduced thioredoxin + UDP => DUDP + H2O + Oxidized thioredoxin  (cytosol)
   Genes: YP_003764592.1 or YP_003767154.1 or (YP_003765074.1 and YP_003765075.1)

107. Ribonucleoside-triphosphate reductase (ATP) (flavodoxin) (RNTR1c)
   ATP + Flavodoxin (reduced) - obsolete => DATP + H2O + Flavodoxin (oxidized) - obsolete  (cytosol)

Genes: YP_003763084.1, YP_003765197.1, YP_003766841.1, YP_003768411.1, YP_003762922.1, YP_003763786.1, YP_003765586.1, YP_003766531.1, YP_003771291.1, YP_003764394.1, YP_003766766.1, YP_003768156.1, YP_003769235.1, YP_003770019.1, YP_003771437.1, YP_003767459.1, YP_003767793.1, YP_003769473.1, YP_003764207.1, YP_003765095.1, YP_003771053.1, YP_003763081.1, YP_003771225.1, YP_003768142.1, YP_003771436.1, YP_003771271.1, YP_003764952.1, YP_003762606.1, YP_003762807.1, YP_003763478.1, YP_003764086.1, YP_003764157.1, YP_003765092.1, YP_003765517.1, YP_003766712.1, YP_003766713.1, YP_003767821.1, YP_003769120.1, YP_003769795.1, YP_003771091.1, YP_003771196.1, YP_003771448.1, YP_003770105.1, YP_003770883.1, YP_003766895.1, YP_003764804.1, YP_003769744.1, YP_003770315.1, YP_003767458.1, YP_003766758.1, YP_003770910.1, YP_003764081.1, YP_003766757.1, YP_003768599.1, YP_003770848.1, YP_003763845.1, YP_003768842.1, YP_003763317.1, YP_003768823.1, YP_003769926.1, YP_003770091.1, YP_003770780.1, YP_003771281.1, YP_003770085.1, YP_003769813.1, YP_003770139.1, YP_003770864.1, YP_003768726.1, YP_003764353.1, YP_003763129.1, YP_003764592.1, YP_003767154.1, YP_003765074.1, YP_003765075.1, YP_003763082.1, YP_003766286.1, YP_003768441.1, YP_003770464.1, YP_003764185.1, YP_003763106.1, YP_003764942.1, YP_003764209.1